XMP biosynthesis via salvage pathway in Bradyrhizobium betae

Class: Purine metabolism. Proteins placed by automatic annotation (unreviewed entries).

Sub-pathway: XMP from xanthine
Step 1 of 1: xanthine phosphoribosyltransferase (EC 2.4.2.22); hypoxanthine phosphoribosyltransferase (EC 2.4.2.8). Genes: gpt (B5V03_06435, A0A4Q1VHC1)
  XMP + diphosphate = xanthine + 5-phospho-alpha-D-ribose 1-diphosphate [RHEA:10800]
  IMP + diphosphate = hypoxanthine + 5-phospho-alpha-D-ribose 1-diphosphate [RHEA:17973]
  GMP + diphosphate = guanine + 5-phospho-alpha-D-ribose 1-diphosphate [RHEA:25424]
